DTDP-L-rhamnose biosynthesis in Brevibacillus centrosporus

Class: Carbohydrate biosynthesis. Proteins placed by automatic annotation (unreviewed entries).

Other members. Genes: SAMN05518846_11773 (A0A1I4BCQ1)
